N-acetylmuramate degradation in Microvirga tunisiensis

Class: Amino-sugar metabolism. Proteins placed by automatic annotation (unreviewed entries).

Member: N-acetylmuramic acid 6-phosphate etherase (EC 4.2.1.126). Genes: murQ (FS320_12910, A0A5N7MIW4)
  N-acetyl-D-muramate 6-phosphate + H2O = N-acetyl-D-glucosamine 6-phosphate + (R)-lactate [RHEA:26410]
